Clusters of the STRING functional association network
Organism: Gloeobacter violaceus PCC 7421

Mostly uncharacterized, incl. HNH endonuclease 5, and Protein of unknown function DUF1997: gsl0042, gll0260, glr0728, gll0770, gll1394, glr1880, gll2282, glr2750, gll3326, glr3449, glr3497, glr3549, glr3728, glr3729, glr3730
Mixed, incl. Protein of unknown function DUF1997, and Intramembrane metalloprotease PrsW: gll0260, glr0728, gll0770, gll1394, glr3497, glr3549
Mixed, incl. Cell-cell signaling, and AI-2E family transporter: gsl0042, glr1880, gll2282, glr2750, gll3326, glr3449
Mostly uncharacterized, incl. Protein of unknown function DUF2808, and Cell pole: gsr0040, glr0088, gll0365, gll0366, gll0367, gll0368, glr0370, gll0541, gll0658, glr0659, glr0922, gll1313, gll1314, gll1579, glr2571, gll2780, gll2867, gll2920, glr2921, glr2922, glr2923, glr3380, gsr3381, glr4129, glr4158
Mostly uncharacterized, incl. Protein of unknown function DUF2808, and Cell pole: gsr0040, glr0088, gll0541, gll0658, glr0659, glr0922, gll1313, gll1314, gll1579, glr2571, gll2780, gll2867, gll2920, glr2921, glr2922, glr2923, glr3380, gsr3381, glr4129, glr4158
Mixed, incl. Protein of unknown function DUF2808, and Cell pole: gsr0040, glr0088, gll0541, gll0658, glr0659, gll1313, gll1314, gll1579, glr2571, gll2780, gll2867, glr4129, glr4158
Mixed, incl. Cell pole, and Tll0287-like: gsr0040, glr0088, gll0658, glr0659, gll2867
Mixed, incl. Protein of unknown function DUF2808, and Response to virus: gll0541, gll1313, gll1314, gll1579, glr2571, glr4129
Mixed, incl. Rieske-like [2Fe-2S] domain, and Aquaporin-like: gll0365, gll0366, gll0367, gll0368, glr0370
Methyltransferase domain, and Toxin: glr1516, glr1517, glr1518, gll2899, gsl2900
Oxidative phosphorylation, and Peptidase M16, N-terminal: ndhF, ndhD, ndhE, ndhG, ndhI, ctaC, ctaD, ndhC, ndhK, ndhJ, glr0874, ndhF-2, ndhD-2, cupA, glr1006, cydB, cydA, gsr1485, gll1521, glr1522, gsr1544, ndhA, gsr1647, glr1757, petB, gll1923, cupB, ndhD-3, ndhF-3, ctaE, ctaD-2, ctaC-2, glr2279, ndhH, ndhK-2, ndhJ-2, ndhH-2, ndhD-4, gll2585, gll2586, ndhF-4, gll2733, gll2891, gll2892, glr2944, glr2945, glr2988, ndhB, glr3257, gll3484, gsl3544, glr3686, glr3687, gll3770, glr4138
Mixed, incl. Oxidoreduction-driven active transmembrane transporter activity, and Peptidase M16, N-terminal: ndhF, ndhD, ndhE, ndhG, ndhI, ctaC, ctaD, ndhC, ndhK, ndhJ, glr0874, ndhF-2, ndhD-2, cupA, glr1006, gsr1485, gll1521, glr1522, ndhA, gsr1647, glr1757, petB, gll1923, cupB, ndhD-3, ndhF-3, ctaE, ctaD-2, ctaC-2, glr2279, ndhH, ndhK-2, ndhJ-2, ndhH-2, ndhD-4, gll2585, gll2586, ndhF-4, gll2733, gll2891, gll2892, ndhB, glr3257, gll3484, gsl3544, glr3686, glr3687, gll3770, glr4138
Oxidoreduction-driven active transmembrane transporter activity, and Peptidase M16, N-terminal: ndhF, ndhD, ndhE, ndhG, ndhI, ctaC, ctaD, ndhC, ndhK, ndhJ, glr0874, ndhF-2, ndhD-2, cupA, glr1006, gsr1485, gll1521, glr1522, ndhA, gsr1647, petB, gll1923, cupB, ndhD-3, ndhF-3, ctaE, ctaD-2, ctaC-2, ndhH, ndhK-2, ndhJ-2, ndhH-2, ndhD-4, gll2585, gll2586, ndhF-4, gll2733, ndhB, glr3257, gsl3544, glr3686, glr3687, gll3770, glr4138
Quinone binding, and CO2 hydration: ndhF, ndhD, ndhE, ndhG, ndhI, ndhC, ndhK, ndhJ, glr0874, ndhF-2, ndhD-2, cupA, glr1006, gsr1485, gll1521, glr1522, ndhA, gsr1647, cupB, ndhD-3, ndhF-3, ndhH, ndhK-2, ndhJ-2, ndhH-2, ndhD-4, ndhF-4, gll2733, ndhB, gsl3544, gll3770
Quinone binding: ndhF, ndhD, ndhE, ndhG, ndhI, ndhC, ndhK, ndhJ, ndhF-2, ndhD-2, cupA, glr1006, gsr1485, glr1522, ndhA, gsr1647, ndhH, ndhK-2, ndhJ-2, ndhH-2, ndhD-4, ndhF-4, ndhB, gsl3544, gll3770
NADH dehydrogenase (ubiquinone) activity: ndhF, ndhD, ndhE, ndhG, ndhI, ndhC, ndhK, ndhJ, gsr1485, ndhA, gsr1647, ndhH, ndhK-2, ndhJ-2, ndhH-2, ndhD-4, ndhF-4, ndhB
Quinone: ndhE, ndhG, ndhI, ndhC, ndhK, ndhJ, ndhA, gsr1647, ndhH, ndhK-2, ndhJ-2, ndhH-2, ndhB
Quinone: ndhE, ndhG, ndhC, ndhJ, ndhA, ndhH, ndhK-2
ATP synthesis: atpE, atpB, atpA, atpD, atpF, atpG, atpH, atpI, glr4227, atpC
Plastoquinone: ndhI, ndhK, ndhJ-2, ndhH-2, ndhB
ATP synthesis: atpA, atpD, atpF, atpH, atpI
Cytochrome-c oxidase activity, and Peptidase M16, N-terminal: ctaC, ctaD, petB, gll1923, ctaE, ctaD-2, ctaC-2, gll2585, gll2586, glr4138
Cytochrome-c oxidase activity: ctaC, ctaD, ctaE, ctaD-2, ctaC-2
Butanoate metabolism, and Cytochrome complex: cydB, cydA, glr2944, glr2945, glr2988
Photosystem, and Electron transporter, transferring electrons within cytochrome b6/f complex of photosystem II activity: ycf4, petG, gll0557, gsl0558, ycf3, psbA, psbE, psbF, psbL, psbJ, psb28-2, gsl1083, psbA-2, petD, psbX, petD-2, petB-2, psaL, psbA-3, psbD, psbC, psbV, psbV2, psaM, psbA-4, psaF, glr2751, glr2752, psbK, psbU, psbM, gsl2998, psbB, psbT, psbN, psbH, petC, petA, psbA-5, psaC, psaE, psaA, psaB, psbI, psbO, petN, psaD
Photosystem, and Electron transporter, transferring electrons within cytochrome b6/f complex of photosystem II activity: ycf4, petG, ycf3, psbA, psbE, psbF, psbL, psbJ, psb28-2, gsl1083, psbA-2, petD, psbX, petD-2, petB-2, psaL, psbD, psbC, psbV, psbV2, psaM, psbA-4, psaF, psbK, psbU, psbM, gsl2998, psbB, psbT, psbN, psbH, petC, petA, psbA-5, psaC, psaE, psaA, psaB, psbI, psbO, petN, psaD
Photosystem: ycf4, ycf3, psbA, psbE, psbF, psbL, psbJ, psb28-2, psbA-2, psbX, psaL, psbD, psbC, psbV, psbV2, psaM, psbA-4, psaF, psbK, psbU, psbM, gsl2998, psbB, psbT, psbH, psbA-5, psaC, psaE, psaA, psaB, psbI, psbO, psaD
Photosystem II: psbA, psbE, psbF, psbL, psbJ, psbA-2, psbX, psbD, psbC, psbV, psbV2, psbA-4, psbK, psbU, psbM, psbB, psbT, psbH, psbI, psbO
Photosystem II reaction center, and Photosystem II stabilization: psbL, psbJ, psbX, psbV, psbK, psbU, psbM, psbT, psbI, psbO
Reaction center: psbL, psbJ, psbX, psbK, psbI
Photosystem II: psbA, psbE, psbF, psbA-2, psbD, psbC, psbV2, psbA-4, psbB, psbH
Photosystem II protein, and Photosystem II cytochrome b559, N-terminal: psbE, psbF, psbD, psbC, psbB
Photosystem I: psaL, psaM, psaF, psaC, psaE, psaA, psaB, psaD
Electron transporter, transferring electrons within cytochrome b6/f complex of photosystem II activity, and Cytochrome b6f complex: petG, gsl1083, petD, petD-2, petB-2, petC, petA, petN
Oxidoreductase activity, acting on paired donors, with oxidation of a pair of donors resulting in the reduction of molecular oxygen to two molecules of water, and Ubiquinone and other terpenoid-quinone biosynthesis: gll0171, glr1230, glr1231, gsr1232, desC, desA, desC-2, glr3089, glr3090, glr3091, gsr3092, desA-2
delta12-fatty-acid desaturase activity, and Acyl-CoA desaturase: gll0171, desC, desA, desC-2, desA-2
Mixed, incl. ABC-2 transporter-like, and Predicted membrane protein (DUF2231): gsr0184, glr0185, gsr0186, glr0737, glr0738, gll3387, glr3389, glr3390, gll3440, gll3441, glr3442, glr3443, glr3444, glr3445, glr3448
Mixed, incl. ABC-2 transporter-like, and Regulatory factor, effector binding domain superfamily: gll3387, glr3389, glr3390, gll3440, gll3441, glr3442, glr3443, glr3444, glr3445, glr3448
ABC-2 transporter-like, and RNA polymerase sigma factor 70, region 4 type 2: gll3440, gll3441, glr3442, glr3443, glr3448
Mixed, incl. Predicted membrane protein (DUF2231): gsr0184, glr0185, gsr0186, glr0737, glr0738
